Secondary metabolism > terpenoids > terpene biosynthesis > mono-/sesquiterpene-/diterpene synthase
Digitaria exilis, MapMan bin assignment (PLAZA 5.0)

Identifier: 9.1.4.2
Parent bin: Secondary metabolism > terpenoids > terpene biosynthesis

Genes assigned to this bin (52):
- Dexi6B01G0003260
- Dexi9B01G0038430
- Dexi9B01G0032630
- Dexi1A01G0001790
- Dexi6A01G0003460
- Dexi9A01G0035030
- Dexi1B01G0001710
- Dexi9B01G0033620
- Dexi2B01G0000130
- Dexi7A01G0010720
- DexiUA01G0024790
- Dexi3B01G0008480
- Dexi8A01G0014260
- Dexi8B01G0012980
- Dexi9B01G0034540
- Dexi1A01G0007440
- Dexi1A01G0001780
- Dexi8A01G0017590
- Dexi2A01G0000160
- Dexi9B01G0033700
- Dexi7B01G0007970
- Dexi3B01G0008470
- Dexi2B01G0008160
- Dexi7B01G0001040
- Dexi5B01G0033730
- Dexi9A01G0002090
- Dexi8B01G0015760
- Dexi5A01G0033520
- Dexi9A01G0035870
- Dexi7A01G0001600
- DexiUA01G0020410
- Dexi1B01G0001720
- Dexi7A01G0006990
- Dexi8A01G0014270
- Dexi9A01G0035040
- Dexi9A01G0039450
- Dexi2B01G0026620
- Dexi2A01G0028020
- Dexi7B01G0019190
- Dexi8A01G0009220
- Dexi7B01G0011510
- Dexi6B01G0003020
- Dexi9A01G0033830
- Dexi1A01G0001770
- Dexi1B01G0001700
- Dexi9A01G0035890
- Dexi7B01G0002520
- Dexi9B01G0011290
- Dexi8B01G0008170
- Dexi3A01G0008370
- Dexi6B01G0003000
- Dexi7A01G0018440
